L-methionine biosynthesis via de novo pathway in Pseudofrankia inefficax

Class: Amino-acid biosynthesis. Proteins placed by automatic annotation (unreviewed entries).

Sub-pathway: L-homoserine from L-aspartate
Step 1 of 3: aspartate kinase (EC 2.7.2.4). Genes: FraEuI1c_6876 (E3IUM9)
  L-aspartate + ATP = 4-phospho-L-aspartate + ADP [RHEA:23776]
Step 2 of 3: aspartate-semialdehyde dehydrogenase (EC 1.2.1.11). Genes: asd (FraEuI1c_6877, E3IUN0)
  L-aspartate 4-semialdehyde + phosphate + NADP(+) = 4-phospho-L-aspartate + NADPH + H(+) [RHEA:24284]
Step 3 of 3: homoserine dehydrogenase (EC 1.1.1.3). Genes: FraEuI1c_0923 (E3IXH9)
  L-homoserine + NAD(+) = L-aspartate 4-semialdehyde + NADH + H(+) [RHEA:15757]
  L-homoserine + NADP(+) = L-aspartate 4-semialdehyde + NADPH + H(+) [RHEA:15761]

Sub-pathway: L-methionine from L-homocysteine (MetH route)
Step 1 of 1: methionine synthase (EC 2.1.1.13). Genes: FraEuI1c_2999 (E3JAH3)
  (6S)-5-methyl-5,6,7,8-tetrahydrofolate + L-homocysteine = (6S)-5,6,7,8-tetrahydrofolate + L-methionine [RHEA:11172]

Sub-pathway: O-acetyl-L-homoserine from L-homoserine
Step 1 of 1: homoserine O-acetyltransferase (EC 2.3.1.31). Genes: metXA (FraEuI1c_4696, E3IY89)
  L-homoserine + acetyl-CoA = O-acetyl-L-homoserine + CoA [RHEA:13701]
